L-proline biosynthesis in Mesotoga infera

Class: Amino-acid biosynthesis. Proteins placed by automatic annotation (unreviewed entries).

Sub-pathway: L-glutamate 5-semialdehyde from L-glutamate
Step 1 of 2: glutamate 5-kinase (EC 2.7.2.11). Genes: proB (MESINF_2522, A0A7Z7PRZ0)
  L-glutamate + ATP = L-glutamyl 5-phosphate + ADP [RHEA:14877]
Step 2 of 2: glutamate-5-semialdehyde dehydrogenase (EC 1.2.1.41). Genes: proA (MESINF_2523, A0A7Z7PSM1)
  L-glutamate 5-semialdehyde + phosphate + NADP(+) = L-glutamyl 5-phosphate + NADPH + H(+) [RHEA:19541]

Sub-pathway: L-proline from L-glutamate 5-semialdehyde
Step 1 of 1: pyrroline-5-carboxylate reductase (EC 1.5.1.2). Genes: proC (MESINF_2524, A0A7Z7LH94)
  L-proline + NADP(+) = (S)-1-pyrroline-5-carboxylate + NADPH + 2 H(+) [RHEA:14109]
  L-proline + NAD(+) = (S)-1-pyrroline-5-carboxylate + NADH + 2 H(+) [RHEA:14105]
